Organism: Brachypodium distachyon
Source: MapMan bin assignment (PLAZA 5.0)

Genes assigned to this bin (2):
- LOC100840726 (ubiquitin-conjugating enzyme E2 7)
- LOC100841313 (ubiquitin-conjugating enzyme E2 7)

MapMan bin: Protein homeostasis > ubiquitin-proteasome system > membrane-associated protein degradation > ER-associated protein degradation (ERAD) > HRD1 E3 ubiquitin ligase complex > E2 ubiquitin-conjugating component Ubc7/13/14
Identifier: 19.2.4.2.1.2
Parent bin: Protein homeostasis > ubiquitin-proteasome system > membrane-associated protein degradation > ER-associated protein degradation (ERAD) > HRD1 E3 ubiquitin ligase complex
